LPS lipid A biosynthesis in Paracoccus thiocyanatus

Class: Bacterial outer membrane biogenesis. Proteins placed by automatic annotation (unreviewed entries).

Member: UDP-N-acetylglucosamine diphosphorylase (EC 2.7.7.23); glucosamine-1-phosphate N-acetyltransferase (EC 2.3.1.157). Genes: glmU (DIE28_07590, A0A3D8PBT7)
  N-acetyl-alpha-D-glucosamine 1-phosphate + UTP + H(+) = UDP-N-acetyl-alpha-D-glucosamine + diphosphate [RHEA:13509]
  alpha-D-glucosamine 1-phosphate + acetyl-CoA = N-acetyl-alpha-D-glucosamine 1-phosphate + CoA + H(+) [RHEA:13725]
Member: UDP-3-O-(3-hydroxymyristoyl)glucosamine N-acyltransferase (EC 2.3.1.191). Genes: lpxD (DIE28_14485, A0A3D8P898)
  a UDP-3-O-[(3R)-3-hydroxyacyl]-alpha-D-glucosamine + a (3R)-hydroxyacyl-[ACP] = a UDP-2-N,3-O-bis[(3R)-3-hydroxyacyl]-alpha-D-glucosamine + holo-[ACP] + H(+) [RHEA:53836]
